Carbohydrate-active enzymes of one genome, by CAZy family (locus or protein name [GenBank protein]).
Glycoside Hydrolases (GH) in 29 proteins; GlycosylTransferases (GT) in 32 proteins; Polysaccharide Lyases (PL) in 1 proteins; Carbohydrate Esterases (CE) in 3 proteins; Carbohydrate-Binding Modules (CBM) in 1 proteins

GH1
  JCM16774_0455 [BBM35530.1]
  JCM16774_1555 [BBM36611.1]
GH2
  JCM16774_1614 [BBM36670.1]
  JCM16774_1906 [BBM36960.1]
GH4
  JCM16774_1068 (Malh1) [BBM36136.1]
  JCM16774_0453 [BBM35528.1]
GH13
  JCM16774_1974 [BBM37028.1]
  JCM16774_1191 [BBM36259.1]
  JCM16774_0798 [BBM35868.1]
GH16
  JCM16774_2253 [BBM37291.1]
GH19
  JCM16774_0205 [BBM35298.1]
GH20
  JCM16774_0683 [BBM35753.1]
GH25
  JCM16774_1092 [BBM36160.1]
GH32
  JCM16774_1286 [BBM36354.1]
GH36
  JCM16774_1084 (fragment) [BBM36152.1]
  JCM16774_1083 (fragment) [BBM36151.1]
GH38
  JCM16774_0132 [BBM35225.1]
GH57
  JCM16774_1838 [BBM36892.1]
GH65
  JCM16774_1901 [BBM36955.1]
GH77
  JCM16774_1680 [BBM36735.1]
GH88
  JCM16774_1529 [BBM36585.1]
GH108
  JCM16774_0383 [BBM35470.1]
GH112
  JCM16774_1510 [BBM36566.1]
GH123
  JCM16774_0862 [BBM35932.1]
GH154
  JCM16774_1526 [BBM36582.1]
GH170
  JCM16774_0741 [BBM35811.1]
  JCM16774_1874 [BBM36928.1]
GH191
  JCM16774_0300 [BBM35393.1]
GT1
  JCM16774_1414 [BBM36482.1]
GT2
  JCM16774_2241 [BBM37279.1]
  JCM16774_1496 [BBM36552.1]
  JCM16774_1455 [BBM36522.1]
  JCM16774_1494 [BBM36550.1]
  JCM16774_2236 [BBM37274.1]
  JCM16774_1479 [BBM36535.1]
  JCM16774_2242 [BBM37280.1]
  JCM16774_1416 [BBM36484.1]
  JCM16774_2244 [BBM37282.1]
GT2+GT2
  JCM16774_2237 [BBM37275.1]
GT4
  JCM16774_2265 [BBM37303.1]
  JCM16774_0295 [BBM35388.1]
  JCM16774_2257 [BBM37295.1]
  JCM16774_2256 [BBM37294.1]
  JCM16774_2258 [BBM37296.1]
  JCM16774_0532 [BBM35607.1]
  JCM16774_0296 [BBM35389.1]
GT5
  JCM16774_0959 [BBM36027.1]
GT9
  JCM16774_2243 [BBM37281.1]
  JCM16774_2084 [BBM37128.1]
GT19
  JCM16774_1170 [BBM36238.1]
GT28
  JCM16774_2217 [BBM37258.1]
GT30
  JCM16774_1572 (WaaA) [BBM36628.1]
GT32
  JCM16774_2238 [BBM37276.1]
  JCM16774_1477 [BBM36533.1]
  JCM16774_2240 [BBM37278.1]
GT35
  JCM16774_1681 [BBM36736.1]
GT51
  JCM16774_1551 [BBM36607.1]
GT119
  JCM16774_0774 [BBM35844.1]
  JCM16774_2218 (SpovE) [BBM37259.1]
GT121
  JCM16774_2273 [BBM37311.1]
PL8
  JCM16774_1532 [BBM36588.1]
CE4
  JCM16774_0636 [BBM35707.1]
CE9
  JCM16774_0231 [BBM35324.1]
CE11
  JCM16774_1166 (LpxC) [BBM36234.1]
CBM48+GH13
  JCM16774_0079 [BBM35172.1]

Together, these records describe Pseudoleptotrichia goodfellowii JCM16774.